# Fructose and mannose metabolism - Terriglobus roseus
KEGG pathway trs00051
Organism: Terriglobus roseus (Prokaryotes > Bacteria > Acidobacteriota > Terriglobus)
Derived from the reference map by orthology, which does not show that the pathway is active here.
Class: Metabolism > Carbohydrate metabolism

[GDP-L-Fuc biosynthesis, GDP-Man => GDP-L-Fuc (module M01016, complete in this genome)]
1) GDP-mannose => GDP-4-dehydro-6-deoxy-D-mannose. GDP-mannose <=> GDP-4-dehydro-6-deoxy-D-mannose + H2O (R00888, EC 4.2.1.47). Catalysed by GDPmannose 4,6-dehydratase: Terro_3208.
2) GDP-4-dehydro-6-deoxy-D-mannose => GDP-L-fucose. GDP-L-fucose + NADP+ <=> GDP-4-dehydro-6-deoxy-D-mannose + NADPH + H+ (R05692, EC 1.1.1.271). Catalysed by GDP-L-fucose synthase: Terro_3207.

[GDP-Man biosynthesis, Fru-6P => GDP-Man (module M01000, partly present)]
1) D-Fructose 6-phosphate <=> D-Mannose 6-phosphate. D-Mannose 6-phosphate <=> D-Fructose 6-phosphate (R00772, EC 5.3.1.8). Catalysed by mannose-6-phosphate isomerase: Terro_4307.
2) D-Mannose 6-phosphate <=> D-Mannose 1-phosphate. Reaction R01818. No gene is listed for this step.
3) D-Mannose 1-phosphate => GDP-mannose. GTP + D-Mannose 1-phosphate <=> Diphosphate + GDP-mannose (R00885, EC 2.7.7.13). Catalysed by mannose-1-phosphate guanylyltransferase: Terro_3791.

[Further reactions]
D-Fructose => D-Fructose 6-phosphate. ATP + D-Fructose <=> ADP + D-Fructose 6-phosphate (R00760, EC 2.7.1.4). Catalysed by fructokinase: Terro_1381.
D-Fructose 1,6-bisphosphate => D-Fructose 6-phosphate. D-Fructose 1,6-bisphosphate + H2O <=> D-Fructose 6-phosphate + Orthophosphate (R00762, EC 3.1.3.11). Catalysed by fructose-1,6-bisphosphatase I: Terro_0758.
D-Glyceraldehyde 3-phosphate <=> Glycerone phosphate (R01015, EC 5.3.1.1). Catalysed by triosephosphate isomerase (TIM): Terro_1399.
GDP-mannose => GDP-D-mannuronate. GDP-mannose + H2O + 2 NAD+ <=> GDP-D-mannuronate + 2 NADH + 2 H+ (R00880, EC 1.1.1.132). Catalysed by GDP-mannose 6-dehydrogenase: Terro_2830.
L-Rhamnose <=> L-Rhamnulose (R02437, EC 5.3.1.14). Catalysed by L-rhamnose isomerase / sugar isomerase: Terro_2801.
L-Rhamnulose => L-Rhamnulose 1-phosphate. ATP + L-Rhamnulose <=> ADP + L-Rhamnulose 1-phosphate (R03014, EC 2.7.1.5). Catalysed by rhamnulokinase: Terro_0113.
L-Rhamnonate => 2-Dehydro-3-deoxy-L-rhamnonate. L-Rhamnonate <=> 2-Dehydro-3-deoxy-L-rhamnonate + H2O (R03774, EC 4.2.1.90). Catalysed by L-rhamnonate dehydratase: Terro_4028.
2,4-Diketo-3-deoxy-L-fuconate => (S)-Lactate. 2,4-Diketo-3-deoxy-L-fuconate + H2O <=> (S)-Lactate + Pyruvate (R10691, EC 3.7.1.26). Catalysed by 2,4-didehydro-3-deoxy-L-rhamnonate hydrolase: Terro_0111.
D-Sorbitol <=> D-Fructose. D-Sorbitol + NAD+ <=> D-Fructose + NADH + H+ (R00875, EC 1.1.1.14). Catalysed by L-iditol 2-dehydrogenase: Terro_0004, Terro_1866, Terro_1971, Terro_2337.
alpha-D-Glucose <=> D-Fructose (R00878, EC 5.3.1.5). Catalysed by xylose isomerase: Terro_2798.
D-Sorbitol => alpha-D-Glucose. D-Sorbitol + Oxygen <=> alpha-D-Glucose + Hydrogen peroxide (R11620, EC 1.1.3.41). Catalysed by alditol oxidase: Terro_0916.
L-Fucono-1,5-lactone => L-Fuconate. L-Fucono-1,5-lactone + H2O <=> L-Fuconate (R10689, EC 3.1.1.120). Catalysed by L-fucono-1,5-lactonase: Terro_2920.
L-Fuconate => 2-Dehydro-3-deoxy-L-fuconate. L-Fuconate <=> 2-Dehydro-3-deoxy-L-fuconate + H2O (R03688, EC 4.2.1.68). Catalysed by L-fuconate dehydratase: Terro_2917.
beta-L-Fucopyranose => L-Fucono-1,5-lactone. beta-L-Fucopyranose + NADP+ <=> L-Fucono-1,5-lactone + NADPH + H+ (R13105, EC 1.1.1.435). Catalysed by L-fucose dehydrogenase: Terro_2915.
D-Mannitol 1-phosphate <=> Mannitol. D-Mannitol 1-phosphate + H2O <=> Mannitol + Orthophosphate (R02167, EC 3.1.3.22). Catalysed by mannitol-1-/sugar-/sorbitol-6-phosphatase: Terro_3789.

[Other genes on the map]
Terro_2914: hypothetical protein [K29028; EC 5.1.3.29]

[Modules complete in this genome]
GDP-L-Fuc biosynthesis, GDP-Man => GDP-L-Fuc (M01016)
